Organism: Melioribacter roseus P3M-2. Proteins placed by automatic annotation (unreviewed entries).

Sub-pathway: L-alpha-aminoadipate from 2-oxoglutarate
Step 3 of 5: homoaconitate hydratase (EC 4.2.1.36); aconitate hydratase (EC 4.2.1.3). Genes: MROS_2220 (I6Z8G8)
  (2R,3S)-homoisocitrate = cis-homoaconitate + H2O [RHEA:15485]
  citrate = D-threo-isocitrate [RHEA:10336]

Pathway: L-lysine biosynthesis via AAA pathway (amino-acid biosynthesis) in Melioribacter roseus P3M-2.
